Ubiquinone biosynthesis in Aegithalos caudatus

Class: Cofactor biosynthesis. Proteins placed by automatic annotation (unreviewed entries).

Member: 4-hydroxybenzoate polyprenyltransferase (EC 2.5.1.39). Genes: Ubiad1 (AEGCAU_R02390, A0A850YJZ4)
  all-trans-decaprenyl diphosphate + 4-hydroxybenzoate = 4-hydroxy-3-(all-trans-decaprenyl)benzoate + diphosphate [RHEA:44564]
  menadiol + (2E,6E,10E)-geranylgeranyl diphosphate = menaquinol-4 + diphosphate [RHEA:74083]
Other members. Genes: Coq8a (AEGCAU_R03289, A0A850XQ96), Coq9 (AEGCAU_R02442, A0A850YBJ0)
